Lipid IV(A) biosynthesis in Paraburkholderia ultramafica

Class: Glycolipid biosynthesis. Proteins placed by automatic annotation (unreviewed entries).

Sub-pathway: lipid IV(A) from (3R)-3-hydroxytetradecanoyl-[acyl-carrier-protein] and UDP-N-acetyl-alpha-D-glucosamine
Step 1 of 6: acyl-[acyl-carrier-protein]--UDP-N-acetylglucosamine O-acyltransferase (EC 2.3.1.129). Genes: lpxA (LMG28614_00823, A0A6S7AW04)
  a (3R)-hydroxyacyl-[ACP] + UDP-N-acetyl-alpha-D-glucosamine = a UDP-3-O-[(3R)-3-hydroxyacyl]-N-acetyl-alpha-D-glucosamine + holo-[ACP] [RHEA:67812]
Step 2 of 6: UDP-3-O-acyl-N-acetylglucosamine deacetylase (EC 3.5.1.108). Genes: lpxC_1 (LMG28614_01581, A0A6S7B271), lpxC_2 (LMG28614_02849, A0A6S7CGA8)
  a UDP-3-O-[(3R)-3-hydroxyacyl]-N-acetyl-alpha-D-glucosamine + H2O = a UDP-3-O-[(3R)-3-hydroxyacyl]-alpha-D-glucosamine + acetate [RHEA:67816]
Step 4 of 6: UDP-2,3-diacylglucosamine diphosphatase (EC 3.6.1.54). Genes: lpxH (LMG28614_05758, A0A6S7D0Y7)
  UDP-2-N,3-O-bis[(3R)-3-hydroxytetradecanoyl]-alpha-D-glucosamine + H2O = 2-N,3-O-bis[(3R)-3-hydroxytetradecanoyl]-alpha-D-glucosaminyl 1-phosphate + UMP + 2 H(+) [RHEA:25213]
Step 6 of 6: tetraacyldisaccharide 4'-kinase (EC 2.7.1.130). Genes: lpxK (LMG28614_05108, A0A6S7BUX9)
  a lipid A disaccharide + ATP = a lipid IVA + ADP + H(+) [RHEA:67840]
